L-lysine biosynthesis via DAP pathway in Flavobacterium amnicola

Class: Amino-acid biosynthesis. Proteins placed by automatic annotation (unreviewed entries).

Sub-pathway: (S)-tetrahydrodipicolinate from L-aspartate
Step 1 of 4: aspartate kinase (EC 2.7.2.4). Genes: EQG63_01210 (A0A4Q1K524)
  L-aspartate + ATP = 4-phospho-L-aspartate + ADP [RHEA:23776]
Step 1 of 4: aspartate kinase (EC 2.7.2.4); homoserine dehydrogenase (EC 1.1.1.3). Genes: EQG63_05250 (A0A4Q1K6A0)
  L-aspartate + ATP = 4-phospho-L-aspartate + ADP [RHEA:23776]
  L-homoserine + NADP(+) = L-aspartate 4-semialdehyde + NADPH + H(+) [RHEA:15761]
  L-homoserine + NAD(+) = L-aspartate 4-semialdehyde + NADH + H(+) [RHEA:15757]
Step 2 of 4: aspartate-semialdehyde dehydrogenase (EC 1.2.1.11). Genes: asd (EQG63_05740, A0A4Q1K554)
  L-aspartate 4-semialdehyde + phosphate + NADP(+) = 4-phospho-L-aspartate + NADPH + H(+) [RHEA:24284]
Step 3 of 4: 4-hydroxy-tetrahydrodipicolinate synthase (EC 4.3.3.7). Genes: dapA (EQG63_07330, A0A4Q1K3A7)
  L-aspartate 4-semialdehyde + pyruvate = (2S,4S)-4-hydroxy-2,3,4,5-tetrahydrodipicolinate + H2O + H(+) [RHEA:34171]
Step 4 of 4: 4-hydroxy-tetrahydrodipicolinate reductase (EC 1.17.1.8). Genes: dapB (EQG63_08655, A0A4Q1K2I2)
  (S)-2,3,4,5-tetrahydrodipicolinate + NADP(+) + H2O = (2S,4S)-4-hydroxy-2,3,4,5-tetrahydrodipicolinate + NADPH + H(+) [RHEA:35331]
  (S)-2,3,4,5-tetrahydrodipicolinate + NAD(+) + H2O = (2S,4S)-4-hydroxy-2,3,4,5-tetrahydrodipicolinate + NADH + H(+) [RHEA:35323]

Sub-pathway: DL-2,6-diaminopimelate from LL-2,6-diaminopimelate
Step 1 of 1: diaminopimelate epimerase (EC 5.1.1.7). Genes: dapF (EQG63_00380, A0A4Q1K5I4)
  (2S,6S)-2,6-diaminopimelate = meso-2,6-diaminopimelate [RHEA:15393]

Sub-pathway: L-lysine from DL-2,6-diaminopimelate
Step 1 of 1: diaminopimelate decarboxylase (EC 4.1.1.20). Genes: lysA (EQG63_08170, A0A4Q1K6D8)
  meso-2,6-diaminopimelate + H(+) = L-lysine + CO2 [RHEA:15101]
